Pathway: Carbon fixation in photosynthetic organisms - Nocardia yunnanensis
KEGG pathway nyu00710
Organism: Nocardia yunnanensis (Prokaryotes > Bacteria > Actinomycetota > Nocardia)
Genes are placed on KEGG's reference pathway by orthology. The organism may not use every step.
Class: Metabolism > Energy metabolism

Reductive pentose phosphate cycle (Calvin cycle) (module M00165, complete in this genome):
(1) CO2 + D-Ribulose 1,5-bisphosphate => 3-Phospho-D-glycerate. D-Ribulose 1,5-bisphosphate + CO2 + H2O <=> 2 3-Phospho-D-glycerate (R00024, EC 4.1.1.39). Catalysed by ribulose-bisphosphate carboxylase large chain: D7D52_24350; ribulose-bisphosphate carboxylase small chain: D7D52_24355.
(2) 3-Phospho-D-glycerate => 3-Phospho-D-glyceroyl phosphate. ATP + 3-Phospho-D-glycerate <=> ADP + 3-Phospho-D-glyceroyl phosphate (R01512, EC 2.7.2.3). Catalysed by phosphoglycerate kinase: D7D52_12065.
(3) 3-Phospho-D-glyceroyl phosphate => D-Glyceraldehyde 3-phosphate. D-Glyceraldehyde 3-phosphate + Orthophosphate + NAD+ <=> 3-Phospho-D-glyceroyl phosphate + NADH + H+ (R01061, EC 1.2.1.12). Catalysed by glyceraldehyde 3-phosphate dehydrogenase (phosphorylating): gap (D7D52_12060), D7D52_36835.
(4) D-Glyceraldehyde 3-phosphate <=> Glycerone phosphate (R01015, EC 5.3.1.1). Catalysed by triosephosphate isomerase (TIM): D7D52_12070.
(5) D-Glyceraldehyde 3-phosphate + Glycerone phosphate => D-Fructose 1,6-bisphosphate. D-Fructose 1,6-bisphosphate <=> Glycerone phosphate + D-Glyceraldehyde 3-phosphate (R01068, EC 4.1.2.13). Catalysed by fructose-bisphosphate aldolase, class II: D7D52_10465, D7D52_31270.
(6) D-Fructose 1,6-bisphosphate => D-Fructose 6-phosphate. D-Fructose 1,6-bisphosphate + H2O <=> D-Fructose 6-phosphate + Orthophosphate (R00762, EC 3.1.3.11). Catalysed by fructose-1,6-bisphosphatase II: glpX (D7D52_01610); fructose-1,6-bisphosphatase I: D7D52_24365.
(7) D-Fructose 6-phosphate + D-Glyceraldehyde 3-phosphate <=> D-Erythrose 4-phosphate + D-Xylulose 5-phosphate (R01067, EC 2.2.1.1). Catalysed by transketolase: D7D52_12280.
(8) D-Erythrose 4-phosphate + Glycerone phosphate => Sedoheptulose 1,7-bisphosphate. Sedoheptulose 1,7-bisphosphate <=> Glycerone phosphate + D-Erythrose 4-phosphate (R01829, EC 4.1.2.13). Catalysed by fructose-bisphosphate aldolase, class II: D7D52_10465, D7D52_31270.
(9) From the product of step 7: D-Erythrose 4-phosphate + D-Fructose 6-phosphate => Sedoheptulose 7-phosphate + D-Glyceraldehyde 3-phosphate. Sedoheptulose 7-phosphate + D-Glyceraldehyde 3-phosphate <=> D-Erythrose 4-phosphate + D-Fructose 6-phosphate (R08575, EC 2.2.1.2). Catalysed by transaldolase: tal (D7D52_12275).
(10) From the product of step 8: Sedoheptulose 1,7-bisphosphate => Sedoheptulose 7-phosphate. Reaction R01845. No gene is listed for this step.
(11) Sedoheptulose 7-phosphate + D-Glyceraldehyde 3-phosphate <=> D-Ribose 5-phosphate + D-Xylulose 5-phosphate (R01641, EC 2.2.1.1). Catalysed by transketolase: D7D52_12280.
(12) D-Ribose 5-phosphate <=> D-Ribulose 5-phosphate (R01056, EC 5.3.1.6). Catalysed by ribose 5-phosphate isomerase B: D7D52_26810, D7D52_27025.
(13) From the product of step 11: D-Xylulose 5-phosphate => D-Ribulose 5-phosphate. D-Ribulose 5-phosphate <=> D-Xylulose 5-phosphate (R01529, EC 5.1.3.1). Catalysed by ribulose-phosphate 3-epimerase: rpe (D7D52_11980).
(14) D-Ribulose 5-phosphate => D-Ribulose 1,5-bisphosphate. ATP + D-Ribulose 5-phosphate <=> ADP + D-Ribulose 1,5-bisphosphate (R01523, EC 2.7.1.19). Catalysed by phosphoribulokinase: D7D52_24370.

CAM (Crassulacean acid metabolism), dark (module M00168, complete in this genome):
(1) Phosphoenolpyruvate + CO2 => Oxaloacetate. Orthophosphate + Oxaloacetate <=> H2O + Phosphoenolpyruvate + CO2 (R00345, EC 4.1.1.31). Catalysed by phosphoenolpyruvate carboxylase: D7D52_27115.
(2) Oxaloacetate => (S)-Malate. (S)-Malate + NAD+ <=> Oxaloacetate + NADH + H+ (R00342, EC 1.1.1.37). Catalysed by malate dehydrogenase: D7D52_11560.

Modules complete in this genome:
* CAM (Crassulacean acid metabolism), dark (M00168)
* Reductive pentose phosphate cycle (Calvin cycle) (M00165)
